Isomerases: intramolecular transferases (EC 5.4) in the metabolic network seed_Seed83332_1 of Mycobacterium tuberculosis (strain ATCC 25618 / H37Rv)

- chorismate hydroxymutase (rxn01258): chorismate <=> isochorismate [cytoplasm]. Genes: peg.3217. EC 5.4.4.2
- 2-Phospho-D-glycerate 2,3-phosphomutase (rxn01106): (2R)-2-phosphoglycerate <=> (2R)-3-phosphoglycerate [cytoplasm]. Genes: peg.489. EC 5.4.2.11, 5.4.2.12
- Maltose alpha-D-glucosylmutase (rxn01134): D-maltose <=> alpha,alpha-trehalose [cytoplasm]. Genes: peg.126. EC 5.4.99.16
- UDP-D-galactopyranose furanomutase (rxn00358): UDP-alpha-D-galactofuranose <=> UDP-alpha-D-galactose [cytoplasm]. Genes: peg.3812. EC 5.4.99.9
- Chorismate pyruvatemutase (rxn01256): chorismate => prephenate [cytoplasm]. Genes: peg.1887 or peg.949. EC 5.4.99.5
- (R)-Methylmalonyl-CoA CoA-carbonylmutase (rxn00602): succinyl-CoA <=> (R)-methylmalonyl-CoA [cytoplasm]. Genes: peg.1495. EC 5.4.99.2
- R05814 (rxn04052): Co-precorrin-8X <=> cob(II)yrinate [cytoplasm]. Genes: peg.2067. EC 5.4.99.60
- D-mannose 6-phosphate 1,6-phosphomutase (rxn01329): alpha-D-mannose 1-phosphate <=> alpha-D-mannose 6-phosphate [cytoplasm]. Genes: peg.3260. EC 5.4.2.8, 5.4.2.2
- alpha-D-Glucose 1-phosphate 1,6-phosphomutase (rxn00704): D-glucose 6-phosphate <=> alpha-D-glucose 1-phosphate [cytoplasm]. Genes: peg.3070. EC 5.4.2.2, 5.4.2.5
- Precorrin 8X 11,12-methylmutase (rxn03512): Hydrogenobyrinate <=> H(+) + precorrin-8X [cytoplasm]. Genes: peg.2067. EC 5.4.99.61
- D-Glucosamine 1-phosphate 1,6-phosphomutase (rxn01485): alpha-D-glucosamine 6-phosphate <=> alpha-D-glucosamine 1-phosphate [cytoplasm]. Genes: peg.3444. EC 5.4.2.10
- (S)-4-Amino-5-oxopentanoate 4,5-aminomutase (rxn01629): (S)-4-amino-5-oxopentanoate <=> 5-aminolevulinate [cytoplasm]. Genes: peg.524. EC 5.4.3.8
